Naphthalene degradation - Acidovorax ebreus
KEGG pathway dia00626
Organism: Acidovorax ebreus (Prokaryotes > Bacteria > Betaproteobacteria > Diaphorobacter)
The steps and any description are KEGG's general ones. This genome's genes are matched to them by orthology.
Class: Metabolism > Xenobiotics biodegradation and metabolism

Reactions:
* 1-Hydroxymethylnaphthalene => 1-Naphthaldehyde. 1-Hydroxymethylnaphthalene + NAD+ <=> 1-Naphthaldehyde + NADH + H+ (R06917, EC 1.1.1.1). Catalysed by S-(hydroxymethyl)glutathione dehydrogenase / alcohol dehydrogenase: Dtpsy_2290; alcohol dehydrogenase, propanol-preferring: Dtpsy_1693.
* (2-Naphthyl)methanol => 2-Naphthaldehyde. (2-Naphthyl)methanol + NAD+ <=> 2-Naphthaldehyde + NADH + H+ (R06927, EC 1.1.1.1). Catalysed by S-(hydroxymethyl)glutathione dehydrogenase / alcohol dehydrogenase: Dtpsy_2290; alcohol dehydrogenase, propanol-preferring: Dtpsy_1693.
